Organism: Afipia massiliensis. Proteins placed by automatic annotation (unreviewed entries).

Member: fructose-bisphosphate aldolase (EC 4.1.2.13). Genes: YH63_009775 (A0A4U6BMP0)
  beta-D-fructose 1,6-bisphosphate = D-glyceraldehyde 3-phosphate + dihydroxyacetone phosphate [RHEA:14729]

Pathway: Calvin cycle (carbohydrate biosynthesis) in Afipia massiliensis.
